D-galactonate degradation in Duganella flavida

Class: Carbohydrate acid metabolism. Proteins placed by automatic annotation (unreviewed entries).

Sub-pathway: D-glyceraldehyde 3-phosphate and pyruvate from D-galactonate
Step 1 of 3: galactonate dehydratase (EC 4.2.1.6). Genes: dgoD (GTP46_15870, A0A6L8KAQ8)
  D-galactonate = 2-dehydro-3-deoxy-D-galactonate + H2O [RHEA:18649]
